Pathway: Butanoate metabolism - Amaranthus tricolor (tampala)
KEGG pathway atri00650
Organism: Amaranthus tricolor (tampala) (Eukaryotes > Plants > Eudicots > Amaranth family)
Projected from a reference pathway through KEGG orthologs, so not all of it need apply to this organism.
Class: Metabolism > Carbohydrate metabolism

## GABA (gamma-Aminobutyrate) shunt (module M00027, complete in this genome)
1. L-Glutamate => 4-Aminobutanoate. L-Glutamate <=> 4-Aminobutanoate + CO2 (R00261, EC 4.1.1.15). Catalysed by glutamate decarboxylase: 130805050, 130820555, 130823126, 130823128, 130824387, 130799269, 130801267.
2. 4-Aminobutanoate <=> Succinate semialdehyde. 4-Aminobutanoate + Pyruvate <=> Succinate semialdehyde + L-Alanine (R10178, EC 2.6.1.96). Catalysed by 4-aminobutyrate---pyruvate transaminase: 130823753.
3. Succinate semialdehyde => Succinate. Succinate semialdehyde + NAD+ + H2O <=> Succinate + NADH + H+ (R00713, EC 1.2.1.24). Catalysed by succinate-semialdehyde dehydrogenase, mitochondrial: 130799580.

## Ketone body biosynthesis, acetyl-CoA => acetoacetate/3-hydroxybutyrate/acetone (module M00088, partly present)
1. Acetyl-CoA <=> Acetoacetyl-CoA. 2 Acetyl-CoA <=> CoA + Acetoacetyl-CoA (R00238, EC 2.3.1.9). Catalysed by acetyl-CoA C-acetyltransferase: 130806058, 130806244, 130808035.
2. Acetoacetyl-CoA + Acetyl-CoA => (S)-3-Hydroxy-3-methylglutaryl-CoA. (S)-3-Hydroxy-3-methylglutaryl-CoA + CoA <=> Acetyl-CoA + H2O + Acetoacetyl-CoA (R01978, EC 2.3.3.10). Catalysed by hydroxymethylglutaryl-CoA synthase: 130800526, 130804264.
3. (S)-3-Hydroxy-3-methylglutaryl-CoA => Acetoacetate + Acetyl-CoA. (S)-3-Hydroxy-3-methylglutaryl-CoA <=> Acetyl-CoA + Acetoacetate (R01360, EC 4.1.3.4). Catalysed by hydroxymethylglutaryl-CoA lyase: 130797080, 130826099.
4. Acetoacetate <=> (R)-3-Hydroxybutanoate. Reaction R01361. No gene is listed for this step.
5. From the product of step 3: Acetoacetate => Acetone. Reaction R01366. No gene is listed for this step.

## Further reactions
- Pyruvate => (S)-2-Acetolactate. (S)-2-Acetolactate + CO2 <=> 2 Pyruvate (R00226, EC 2.2.1.6). Catalysed by acetolactate synthase I/II/III large subunit: 130797457; acetolactate synthase I/III small subunit: 130806676, 130797051, 130817917.
- Butanoic acid => Butanoyl-CoA. ATP + Butanoic acid + CoA <=> AMP + Diphosphate + Butanoyl-CoA (R01176, EC 6.2.1.2). Catalysed by acetate/butyrate---CoA ligase: 130820244.
- Crotonoyl-CoA <=> (S)-3-Hydroxybutanoyl-CoA. (S)-3-Hydroxybutanoyl-CoA <=> Crotonoyl-CoA + H2O (R03026, EC 4.2.1.17). Catalysed by enoyl-CoA hydratase: 130825223.
- (S)-3-Hydroxybutanoyl-CoA <=> Acetoacetyl-CoA. (S)-3-Hydroxybutanoyl-CoA + NADP+ <=> Acetoacetyl-CoA + NADPH + H+ (R01976, EC 1.1.1.157). Catalysed by 3-hydroxybutyryl-CoA dehydrogenase: 130817639.
- 2-Oxoglutarate => 2-Hydroxyglutarate. 2-Hydroxyglutarate + FAD <=> 2-Oxoglutarate + FADH2 (R03534, EC 1.1.99.2). Catalysed by 2-hydroxyglutarate dehydrogenase: 130825989.
- 4-Hydroxybutanoic acid <=> Succinate semialdehyde. 4-Hydroxybutanoic acid + NADP+ <=> Succinate semialdehyde + H+ + NADPH (R09281, EC 1.1.1.-). Catalysed by glyoxylate/succinic semialdehyde reductase: 130798493, 130813237.

## Compounds on the reference map, across all species
Pyruvate; Acetyl-CoA; L-Glutamate; 2-Oxoglutarate; Succinate; Succinyl-CoA; Fumarate; Methanol; Butanoyl-CoA; Acetoacetate; Acetone; Succinate semialdehyde; Butanoic acid; Acetoacetyl-CoA; 4-Aminobutanoate; (S)-3-Hydroxy-3-methylglutaryl-CoA; (R)-Malate; Diacetyl; (R)-Acetoin; Crotonoyl-CoA; 4-Hydroxybutanoic acid; (R)-3-Hydroxybutanoate; (S)-3-Hydroxybutanoyl-CoA; Maleic acid; Butanal; (S)-Acetoin; Propan-2-ol; Vinylacetyl-CoA; Glutaconyl-1-CoA; Butanoylphosphate; 2-Hydroxyglutarate; (R,R)-Butane-2,3-diol; (S,S)-Butane-2,3-diol; 2-Hydroxyglutaryl-CoA; (R)-3-Hydroxybutanoyl-CoA; (R)-3-((R)-3-Hydroxybutanoyloxy)butanoate; (S)-2-Acetolactate; 1-Butanol; Poly-beta-hydroxybutyrate; 3-Butynoate; 3-Butyn-1-al; 3-Butyn-1-ol; 4-Hydroxybutyryl-CoA; Methyl acetate; meso-2,3-Butanediol; Propane; Butane

## Modules complete in this genome
- GABA (gamma-Aminobutyrate) shunt (M00027)

## Related pathways
- Glycolysis / Gluconeogenesis; Citrate cycle (TCA cycle); Alanine, aspartate and glutamate metabolism; Arginine and proline metabolism; Pyruvate metabolism; Vitamin B6 metabolism
